Organism: Arabidopsis thaliana
Source: MapMan bin assignment (MapMan store resource 532)

Genes assigned to this bin (1):
- PIE1 (SNF2 domain-containing protein / helicase domain-containing protein)

MapMan bin: Chromatin organisation > nucleosome remodeling > SWR1 chromatin remodeling complex > ATPase component PIE1
Identifier: 12.4.4.1
Parent bin: Chromatin organisation > nucleosome remodeling > SWR1 chromatin remodeling complex
